One subsystem of KBase model GCF_000746585.1, a genome-scale metabolic model of Rickettsiales bacterium Ac37b: 3 reactions.
The model file names no subsystems; reactions are grouped by the subsystem or pathway that their identifiers have in BiGG, VMH, KEGG or MetaCyc, so a group may be only a fragment of its pathway.

reaction | equation | compartment | EC | gene rule | PMID
4-fumarylacetoacetate fumarylhydrolase | H+ + Fumarate + Acetoacetate => H2O + Fumarylacetoacetate | cytosol | 3.7.1.2 | - | -
4-Maleylacetoacetate cis-trans-isomerase | Fumarylacetoacetate => 4-Maleylacetoacetate | cytosol | 5.2.1.2 | - | -
Homogentisate:oxygen 1,2-oxidoreductase (decyclizing) | H+ + 4-Maleylacetoacetate => O2 + Homogentisate | cytosol | 1.13.11.5 | - | -

Subsystem: Tyrosine metabolism